# Viral life cycle - HIV-1 - Mycolicibacterium fortuitum
KEGG pathway mft03250
Organism: Mycolicibacterium fortuitum (Prokaryotes > Bacteria > Actinomycetota > Mycolicibacterium)
Genes are placed on KEGG's reference pathway by orthology. The organism may not use every step.
Class: Genetic Information Processing > Information processing in viruses

[Genes]
- XA26_00160: Peptidyl-prolyl cis-trans isomerase [K03767; EC 5.2.1.8]
